Organism: Citrus clementina
Source: PlantRegMap
Method: promoter scan with the factor's binding motif, no further support

Genes with the motif in their promoter (1002):
Ciclev10018937m.g, Ciclev10013023m.g, Ciclev10020092m.g, Ciclev10024803m.g, Ciclev10004841m.g, Ciclev10032089m.g, Ciclev10012971m.g, Ciclev10003562m.g, Ciclev10033102m.g, Ciclev10027674m.g, Ciclev10026921m.g, Ciclev10008106m.g, Ciclev10024583m.g, Ciclev10004249m.g, Ciclev10021228m.g, Ciclev10025963m.g, Ciclev10021564m.g, Ciclev10020838m.g, Ciclev10011483m.g, Ciclev10015641m.g, Ciclev10006304m.g, Ciclev10016917m.g, Ciclev10026914m.g, Ciclev10004933m.g, Ciclev10014523m.g,
Ciclev10017204m.g, Ciclev10016237m.g, Ciclev10004836m.g, Ciclev10008790m.g, Ciclev10015675m.g, Ciclev10003904m.g, Ciclev10008160m.g, Ciclev10027396m.g, Ciclev10010952m.g, Ciclev10001045m.g, Ciclev10003139m.g, Ciclev10025536m.g, Ciclev10024197m.g, Ciclev10020247m.g, Ciclev10013227m.g, Ciclev10010954m.g, Ciclev10012547m.g, Ciclev10019786m.g, Ciclev10032550m.g, Ciclev10008958m.g, Ciclev10017209m.g, Ciclev10016252m.g, Ciclev10016859m.g, Ciclev10032648m.g, Ciclev10013261m.g,
Ciclev10029830m.g, Ciclev10012707m.g, Ciclev10009701m.g, Ciclev10024683m.g, Ciclev10009810m.g, Ciclev10029551m.g, Ciclev10007723m.g, Ciclev10024985m.g, Ciclev10005042m.g, Ciclev10015335m.g, Ciclev10003699m.g, Ciclev10030636m.g, Ciclev10018763m.g, Ciclev10001506m.g, Ciclev10006275m.g, Ciclev10013814m.g, Ciclev10029309m.g, Ciclev10029825m.g, Ciclev10022050m.g, Ciclev10030702m.g, Ciclev10008984m.g, Ciclev10012334m.g, Ciclev10022416m.g, Ciclev10008545m.g, Ciclev10020489m.g,
Ciclev10023003m.g, Ciclev10028671m.g, Ciclev10027064m.g, Ciclev10027394m.g, Ciclev10014148m.g, Ciclev10022532m.g, Ciclev10010958m.g, Ciclev10010507m.g, Ciclev10029610m.g, Ciclev10019276m.g, Ciclev10010269m.g, Ciclev10004702m.g, Ciclev10014969m.g, Ciclev10024792m.g, Ciclev10012982m.g, Ciclev10024446m.g, Ciclev10002538m.g, Ciclev10027036m.g, Ciclev10033754m.g, Ciclev10015254m.g, Ciclev10029147m.g, Ciclev10026595m.g, Ciclev10005298m.g, Ciclev10006368m.g, Ciclev10014185m.g,
Ciclev10027091m.g, Ciclev10017501m.g, Ciclev10016469m.g, Ciclev10011250m.g, Ciclev10003263m.g, Ciclev10007272m.g, Ciclev10030886m.g, Ciclev10015688m.g, Ciclev10007330m.g, Ciclev10018756m.g, Ciclev10026188m.g, Ciclev10006525m.g, Ciclev10013390m.g, Ciclev10015374m.g, Ciclev10027891m.g, Ciclev10005751m.g, Ciclev10025074m.g, Ciclev10002399m.g, Ciclev10021507m.g, Ciclev10020378m.g, Ciclev10023791m.g, Ciclev10001894m.g, Ciclev10012243m.g, Ciclev10004620m.g, Ciclev10024484m.g,
Ciclev10024817m.g, Ciclev10007112m.g, Ciclev10009189m.g, Ciclev10027724m.g, Ciclev10011817m.g, Ciclev10009291m.g, Ciclev10014513m.g, Ciclev10030967m.g, Ciclev10007015m.g, Ciclev10023801m.g, Ciclev10031626m.g, Ciclev10030031m.g, Ciclev10025933m.g, Ciclev10007082m.g, Ciclev10001976m.g, Ciclev10020217m.g, Ciclev10014057m.g, Ciclev10029134m.g, Ciclev10018443m.g, Ciclev10033615m.g, Ciclev10021073m.g, Ciclev10025401m.g, Ciclev10008181m.g, Ciclev10005127m.g, Ciclev10002041m.g,
Ciclev10006339m.g, Ciclev10006124m.g, Ciclev10025466m.g, Ciclev10019830m.g, Ciclev10033778m.g, Ciclev10033154m.g, Ciclev10000604m.g, Ciclev10001726m.g, Ciclev10017232m.g, Ciclev10028667m.g, Ciclev10000709m.g, Ciclev10008134m.g, Ciclev10027973m.g, Ciclev10028926m.g, Ciclev10028754m.g, Ciclev10020951m.g, Ciclev10001231m.g, Ciclev10024060m.g, Ciclev10000005m.g, Ciclev10023760m.g, Ciclev10027758m.g, Ciclev10010436m.g, Ciclev10007642m.g, Ciclev10008435m.g, Ciclev10005677m.g,
Ciclev10008459m.g, Ciclev10000134m.g, Ciclev10015452m.g, Ciclev10015100m.g, Ciclev10001661m.g, Ciclev10015535m.g, Ciclev10015465m.g, Ciclev10008484m.g, Ciclev10028353m.g, Ciclev10021015m.g, Ciclev10021486m.g, Ciclev10015873m.g, Ciclev10019479m.g, Ciclev10012013m.g, Ciclev10021871m.g, Ciclev10011141m.g, Ciclev10018817m.g, Ciclev10008001m.g, Ciclev10013553m.g, Ciclev10019453m.g, Ciclev10028435m.g, Ciclev10025109m.g, Ciclev10016282m.g, Ciclev10012631m.g, Ciclev10010231m.g,
Ciclev10006805m.g, Ciclev10008644m.g, Ciclev10022085m.g, Ciclev10015921m.g, Ciclev10001505m.g, Ciclev10016916m.g, Ciclev10026079m.g, Ciclev10000704m.g, Ciclev10008169m.g, Ciclev10004155m.g, Ciclev10014884m.g, Ciclev10010348m.g, Ciclev10009540m.g, Ciclev10014864m.g, Ciclev10025250m.g, Ciclev10031630m.g, Ciclev10006631m.g, Ciclev10014447m.g, Ciclev10024246m.g, Ciclev10011800m.g, Ciclev10016706m.g, Ciclev10014251m.g, Ciclev10017002m.g, Ciclev10033548m.g, Ciclev10028078m.g,
Ciclev10027872m.g, Ciclev10016130m.g, Ciclev10005789m.g, Ciclev10004525m.g, Ciclev10019132m.g, Ciclev10031813m.g, Ciclev10028495m.g, Ciclev10014162m.g, Ciclev10021674m.g, Ciclev10019855m.g, Ciclev10022679m.g, Ciclev10004965m.g, Ciclev10017607m.g, Ciclev10026640m.g, Ciclev10015760m.g, Ciclev10026168m.g, Ciclev10020351m.g, Ciclev10032798m.g, Ciclev10010184m.g, Ciclev10007750m.g, Ciclev10004452m.g, Ciclev10007008m.g, Ciclev10004957m.g, Ciclev10021525m.g, Ciclev10025758m.g,
Ciclev10021425m.g, Ciclev10026791m.g, Ciclev10005112m.g, Ciclev10020717m.g, Ciclev10019165m.g, Ciclev10014432m.g, Ciclev10016374m.g, Ciclev10002668m.g, Ciclev10001580m.g, Ciclev10026115m.g, Ciclev10033276m.g, Ciclev10006993m.g, Ciclev10023065m.g, Ciclev10012920m.g, Ciclev10012202m.g, Ciclev10027892m.g, Ciclev10033173m.g, Ciclev10009623m.g, Ciclev10030404m.g, Ciclev10021027m.g, Ciclev10031039m.g, Ciclev10020460m.g, Ciclev10027941m.g, Ciclev10002625m.g, Ciclev10013107m.g,
Ciclev10026660m.g, Ciclev10012248m.g, Ciclev10025331m.g, Ciclev10013286m.g, Ciclev10016045m.g, Ciclev10028448m.g, Ciclev10025774m.g, Ciclev10020420m.g, Ciclev10017054m.g, Ciclev10014248m.g, Ciclev10014010m.g, Ciclev10000481m.g, Ciclev10000080m.g, Ciclev10022731m.g, Ciclev10007171m.g, Ciclev10020150m.g, Ciclev10015496m.g, Ciclev10018888m.g, Ciclev10027164m.g, Ciclev10008777m.g, Ciclev10005110m.g, Ciclev10004835m.g, Ciclev10002349m.g, Ciclev10014773m.g, Ciclev10019250m.g,
Ciclev10004265m.g, Ciclev10018123m.g, Ciclev10004565m.g, Ciclev10031558m.g, Ciclev10013017m.g, Ciclev10016133m.g, Ciclev10015833m.g, Ciclev10019978m.g, Ciclev10019476m.g, Ciclev10009657m.g, Ciclev10011409m.g, Ciclev10009865m.g, Ciclev10002112m.g, Ciclev10009612m.g, Ciclev10016092m.g, Ciclev10032050m.g, Ciclev10022095m.g, Ciclev10023246m.g, Ciclev10028226m.g, Ciclev10019145m.g, Ciclev10026728m.g, Ciclev10010387m.g, Ciclev10031427m.g, Ciclev10007873m.g, Ciclev10017097m.g,
Ciclev10032932m.g, Ciclev10010689m.g, Ciclev10027678m.g, Ciclev10001901m.g, Ciclev10032130m.g, Ciclev10027158m.g, Ciclev10013873m.g, Ciclev10017101m.g, Ciclev10000089m.g, Ciclev10031450m.g, Ciclev10027307m.g, Ciclev10000355m.g, Ciclev10013848m.g, Ciclev10023032m.g, Ciclev10030630m.g, Ciclev10024287m.g, Ciclev10000761m.g, Ciclev10011769m.g, Ciclev10020147m.g, Ciclev10006917m.g, Ciclev10023693m.g, Ciclev10009512m.g, Ciclev10028516m.g, Ciclev10006950m.g, Ciclev10018373m.g,
Ciclev10011288m.g, Ciclev10020309m.g, Ciclev10018112m.g, Ciclev10015966m.g, Ciclev10016094m.g, Ciclev10011212m.g, Ciclev10012046m.g, Ciclev10029456m.g, Ciclev10021188m.g, Ciclev10025386m.g, Ciclev10004277m.g, Ciclev10011533m.g, Ciclev10020241m.g, Ciclev10027474m.g, Ciclev10027664m.g, Ciclev10014130m.g, Ciclev10005508m.g, Ciclev10031089m.g, Ciclev10022684m.g, Ciclev10007209m.g, Ciclev10015251m.g, Ciclev10013826m.g, Ciclev10022791m.g, Ciclev10006937m.g, Ciclev10006337m.g,
Ciclev10013164m.g, Ciclev10014807m.g, Ciclev10026205m.g, Ciclev10021570m.g, Ciclev10014642m.g, Ciclev10032410m.g, Ciclev10003954m.g, Ciclev10021292m.g, Ciclev10019759m.g, Ciclev10022307m.g, Ciclev10019230m.g, Ciclev10000685m.g, Ciclev10032582m.g, Ciclev10028503m.g, Ciclev10017565m.g, Ciclev10020846m.g, Ciclev10019838m.g, Ciclev10024875m.g, Ciclev10028056m.g, Ciclev10015595m.g, Ciclev10007068m.g, Ciclev10031574m.g, Ciclev10005406m.g, Ciclev10004590m.g, Ciclev10020223m.g,
Ciclev10027000m.g, Ciclev10009812m.g, Ciclev10031956m.g, Ciclev10029272m.g, Ciclev10003776m.g, Ciclev10014293m.g, Ciclev10002346m.g, Ciclev10025220m.g, Ciclev10031619m.g, Ciclev10028082m.g, Ciclev10022798m.g, Ciclev10009314m.g, Ciclev10018333m.g, Ciclev10012022m.g, Ciclev10001047m.g, Ciclev10022474m.g, Ciclev10028058m.g, Ciclev10015163m.g, Ciclev10011720m.g, Ciclev10023826m.g, Ciclev10026849m.g, Ciclev10028135m.g, Ciclev10003113m.g, Ciclev10028112m.g, Ciclev10019524m.g,
Ciclev10011632m.g, Ciclev10022969m.g, Ciclev10027848m.g, Ciclev10004873m.g, Ciclev10009275m.g, Ciclev10025712m.g, Ciclev10010601m.g, Ciclev10027982m.g, Ciclev10031079m.g, Ciclev10022123m.g, Ciclev10023753m.g, Ciclev10015211m.g, Ciclev10022785m.g, Ciclev10007247m.g, Ciclev10018772m.g, Ciclev10028494m.g, Ciclev10019147m.g, Ciclev10025370m.g, Ciclev10021004m.g, Ciclev10018355m.g, Ciclev10015556m.g, Ciclev10002337m.g, Ciclev10012632m.g, Ciclev10032350m.g, Ciclev10030945m.g,
Ciclev10032840m.g, Ciclev10020919m.g, Ciclev10013026m.g, Ciclev10008860m.g, Ciclev10031443m.g, Ciclev10010284m.g, Ciclev10032093m.g, Ciclev10011370m.g, Ciclev10032510m.g, Ciclev10026722m.g, Ciclev10021338m.g, Ciclev10008006m.g, Ciclev10000108m.g, Ciclev10014628m.g, Ciclev10006172m.g, Ciclev10017243m.g, Ciclev10031572m.g, Ciclev10022644m.g, Ciclev10031492m.g, Ciclev10003529m.g, Ciclev10021279m.g, Ciclev10021045m.g, Ciclev10033882m.g, Ciclev10017198m.g, Ciclev10033464m.g,
Ciclev10020275m.g, Ciclev10013408m.g, Ciclev10016384m.g, Ciclev10025895m.g, Ciclev10011694m.g, Ciclev10000383m.g, Ciclev10000964m.g, Ciclev10031774m.g, Ciclev10000161m.g, Ciclev10006790m.g, Ciclev10027338m.g, Ciclev10003318m.g, Ciclev10002655m.g, Ciclev10013203m.g, Ciclev10023992m.g, Ciclev10000558m.g, Ciclev10016328m.g, Ciclev10000207m.g, Ciclev10013354m.g, Ciclev10021639m.g, Ciclev10026219m.g, Ciclev10000241m.g, Ciclev10020159m.g, Ciclev10016575m.g, Ciclev10017107m.g,
Ciclev10029517m.g, Ciclev10002100m.g, Ciclev10025260m.g, Ciclev10003231m.g, Ciclev10011433m.g, Ciclev10016091m.g, Ciclev10009720m.g, Ciclev10002103m.g, Ciclev10027105m.g, Ciclev10017488m.g, Ciclev10027584m.g, Ciclev10008921m.g, Ciclev10026750m.g, Ciclev10022027m.g, Ciclev10000122m.g, Ciclev10012221m.g, Ciclev10027348m.g, Ciclev10012376m.g, Ciclev10025088m.g, Ciclev10008046m.g, Ciclev10033275m.g, Ciclev10028781m.g, Ciclev10021128m.g, Ciclev10001792m.g, Ciclev10032020m.g,
Ciclev10025746m.g, Ciclev10022720m.g, Ciclev10025991m.g, Ciclev10004875m.g, Ciclev10028040m.g, Ciclev10031568m.g, Ciclev10018025m.g, Ciclev10015910m.g, Ciclev10013715m.g, Ciclev10020366m.g, Ciclev10030055m.g, Ciclev10006168m.g, Ciclev10016515m.g, Ciclev10014471m.g, Ciclev10008155m.g, Ciclev10020065m.g, Ciclev10006022m.g, Ciclev10021063m.g, Ciclev10010493m.g, Ciclev10000537m.g, Ciclev10026357m.g, Ciclev10010508m.g, Ciclev10020348m.g, Ciclev10013038m.g, Ciclev10028827m.g,
Ciclev10016477m.g, Ciclev10029238m.g, Ciclev10025639m.g, Ciclev10031175m.g, Ciclev10009871m.g, Ciclev10030684m.g, Ciclev10011045m.g, Ciclev10008721m.g, Ciclev10017889m.g, Ciclev10006357m.g, Ciclev10000608m.g, Ciclev10005606m.g, Ciclev10007516m.g, Ciclev10004589m.g, Ciclev10025009m.g, Ciclev10025904m.g, Ciclev10004762m.g, Ciclev10029486m.g, Ciclev10031487m.g, Ciclev10019771m.g, Ciclev10031927m.g, Ciclev10031147m.g, Ciclev10020501m.g, Ciclev10011197m.g, Ciclev10026806m.g,
Ciclev10033396m.g, Ciclev10030355m.g, Ciclev10004736m.g, Ciclev10030927m.g, Ciclev10008808m.g, Ciclev10023475m.g, Ciclev10021118m.g, Ciclev10011108m.g, Ciclev10024403m.g, Ciclev10002531m.g, Ciclev10004576m.g, Ciclev10007677m.g, Ciclev10024229m.g, Ciclev10017835m.g, Ciclev10012635m.g, Ciclev10011998m.g, Ciclev10011418m.g, Ciclev10003627m.g, Ciclev10026840m.g, Ciclev10017852m.g, Ciclev10011842m.g, Ciclev10026125m.g, Ciclev10030744m.g, Ciclev10022291m.g, Ciclev10010078m.g,
Ciclev10006263m.g, Ciclev10026526m.g, Ciclev10004787m.g, Ciclev10023358m.g, Ciclev10020999m.g, Ciclev10028046m.g, Ciclev10000815m.g, Ciclev10016525m.g, Ciclev10004407m.g, Ciclev10002947m.g, Ciclev10004941m.g, Ciclev10020453m.g, Ciclev10000205m.g, Ciclev10032499m.g, Ciclev10013759m.g, Ciclev10008564m.g, Ciclev10005100m.g, Ciclev10014390m.g, Ciclev10005473m.g, Ciclev10009016m.g, Ciclev10033318m.g, Ciclev10032872m.g, Ciclev10023807m.g, Ciclev10007591m.g, Ciclev10026836m.g,
Ciclev10024455m.g, Ciclev10005220m.g, Ciclev10026193m.g, Ciclev10024469m.g, Ciclev10002369m.g, Ciclev10029315m.g, Ciclev10009643m.g, Ciclev10021543m.g, Ciclev10000845m.g, Ciclev10025589m.g, Ciclev10005353m.g, Ciclev10022219m.g, Ciclev10034007m.g, Ciclev10031493m.g, Ciclev10010433m.g, Ciclev10022560m.g, Ciclev10018864m.g, Ciclev10010530m.g, Ciclev10016175m.g, Ciclev10021469m.g, Ciclev10001967m.g, Ciclev10001334m.g, Ciclev10023209m.g, Ciclev10007639m.g, Ciclev10018609m.g,
Ciclev10017667m.g, Ciclev10031757m.g, Ciclev10023199m.g, Ciclev10009435m.g, Ciclev10001405m.g, Ciclev10029994m.g, Ciclev10000344m.g, Ciclev10005645m.g, Ciclev10008440m.g, Ciclev10023874m.g, Ciclev10026805m.g, Ciclev10000910m.g, Ciclev10005325m.g, Ciclev10025744m.g, Ciclev10011186m.g, Ciclev10029880m.g, Ciclev10031058m.g, Ciclev10029875m.g, Ciclev10019972m.g, Ciclev10009511m.g, Ciclev10017406m.g, Ciclev10005270m.g, Ciclev10030876m.g, Ciclev10033643m.g, Ciclev10031633m.g,
Ciclev10027580m.g, Ciclev10019279m.g, Ciclev10004618m.g, Ciclev10021941m.g, Ciclev10000086m.g, Ciclev10006634m.g, Ciclev10023074m.g, Ciclev10028266m.g, Ciclev10011265m.g, Ciclev10007619m.g, Ciclev10032537m.g, Ciclev10013766m.g, Ciclev10026304m.g, Ciclev10004806m.g, Ciclev10027539m.g, Ciclev10032527m.g, Ciclev10001464m.g, Ciclev10011466m.g, Ciclev10013206m.g, Ciclev10020539m.g, Ciclev10032381m.g, Ciclev10017702m.g, Ciclev10002888m.g, Ciclev10013256m.g, Ciclev10018836m.g,
Ciclev10033622m.g, Ciclev10008248m.g, Ciclev10032971m.g, Ciclev10018289m.g, Ciclev10031803m.g, Ciclev10019292m.g, Ciclev10004024m.g, Ciclev10019565m.g, Ciclev10006587m.g, Ciclev10007532m.g, Ciclev10001093m.g, Ciclev10028010m.g, Ciclev10008343m.g, Ciclev10006155m.g, Ciclev10024728m.g, Ciclev10030202m.g, Ciclev10014943m.g, Ciclev10020615m.g, Ciclev10018996m.g, Ciclev10004499m.g, Ciclev10020490m.g, Ciclev10000180m.g, Ciclev10019779m.g, Ciclev10032014m.g, Ciclev10001993m.g,
Ciclev10020296m.g, Ciclev10007196m.g, Ciclev10027449m.g, Ciclev10021399m.g, Ciclev10014694m.g, Ciclev10008646m.g, Ciclev10027956m.g, Ciclev10032029m.g, Ciclev10030424m.g, Ciclev10025916m.g, Ciclev10016107m.g, Ciclev10019829m.g, Ciclev10004899m.g, Ciclev10007633m.g, Ciclev10018161m.g, Ciclev10014472m.g, Ciclev10020648m.g, Ciclev10000037m.g, Ciclev10026670m.g, Ciclev10007403m.g, Ciclev10010541m.g, Ciclev10008731m.g, Ciclev10033422m.g, Ciclev10012048m.g, Ciclev10023816m.g,
Ciclev10027506m.g, Ciclev10031301m.g, Ciclev10016259m.g, Ciclev10011776m.g, Ciclev10021732m.g, Ciclev10025910m.g, Ciclev10025621m.g, Ciclev10026850m.g, Ciclev10001158m.g, Ciclev10010574m.g, Ciclev10021998m.g, Ciclev10033122m.g, Ciclev10001640m.g, Ciclev10006996m.g, Ciclev10005326m.g, Ciclev10006733m.g, Ciclev10003092m.g, Ciclev10001599m.g, Ciclev10013763m.g, Ciclev10021379m.g, Ciclev10005133m.g, Ciclev10003459m.g, Ciclev10011260m.g, Ciclev10030764m.g, Ciclev10027477m.g,
Ciclev10010560m.g, Ciclev10011062m.g, Ciclev10009503m.g, Ciclev10011149m.g, Ciclev10019054m.g, Ciclev10009223m.g, Ciclev10029205m.g, Ciclev10001811m.g, Ciclev10014760m.g, Ciclev10011364m.g, Ciclev10015972m.g, Ciclev10004560m.g, Ciclev10023962m.g, Ciclev10023819m.g, Ciclev10015442m.g, Ciclev10031235m.g, Ciclev10017676m.g, Ciclev10009569m.g, Ciclev10019386m.g, Ciclev10008027m.g, Ciclev10023905m.g, Ciclev10016102m.g, Ciclev10001739m.g, Ciclev10027671m.g, Ciclev10012094m.g,
Ciclev10011531m.g, Ciclev10029866m.g, Ciclev10028909m.g, Ciclev10026925m.g, Ciclev10001022m.g, Ciclev10001615m.g, Ciclev10022949m.g, Ciclev10016109m.g, Ciclev10019618m.g, Ciclev10003148m.g, Ciclev10001096m.g, Ciclev10012754m.g, Ciclev10028347m.g, Ciclev10000921m.g, Ciclev10009811m.g, Ciclev10021601m.g, Ciclev10028526m.g, Ciclev10026675m.g, Ciclev10001996m.g, Ciclev10020330m.g, Ciclev10007151m.g, Ciclev10025018m.g, Ciclev10004558m.g, Ciclev10018877m.g, Ciclev10026403m.g,
Ciclev10000559m.g, Ciclev10011970m.g, Ciclev10024190m.g, Ciclev10033853m.g, Ciclev10031957m.g, Ciclev10011707m.g, Ciclev10004290m.g, Ciclev10012153m.g, Ciclev10019069m.g, Ciclev10019980m.g, Ciclev10009534m.g, Ciclev10022478m.g, Ciclev10031237m.g, Ciclev10013238m.g, Ciclev10028143m.g, Ciclev10014199m.g, Ciclev10021174m.g, Ciclev10030263m.g, Ciclev10031035m.g, Ciclev10003356m.g, Ciclev10007208m.g, Ciclev10015864m.g, Ciclev10026828m.g, Ciclev10032697m.g, Ciclev10001787m.g,
Ciclev10015091m.g, Ciclev10003523m.g, Ciclev10030707m.g, Ciclev10018829m.g, Ciclev10011886m.g, Ciclev10006769m.g, Ciclev10012544m.g, Ciclev10002974m.g, Ciclev10008387m.g, Ciclev10028524m.g, Ciclev10031918m.g, Ciclev10003526m.g, Ciclev10023600m.g, Ciclev10006006m.g, Ciclev10020616m.g, Ciclev10028324m.g, Ciclev10001327m.g, Ciclev10009466m.g, Ciclev10021192m.g, Ciclev10016691m.g, Ciclev10028110m.g, Ciclev10030687m.g, Ciclev10026643m.g, Ciclev10008271m.g, Ciclev10032637m.g,
Ciclev10013877m.g, Ciclev10029908m.g, Ciclev10005384m.g, Ciclev10010249m.g, Ciclev10009143m.g, Ciclev10028331m.g, Ciclev10016614m.g, Ciclev10014400m.g, Ciclev10021339m.g, Ciclev10027201m.g, Ciclev10032244m.g, Ciclev10029386m.g, Ciclev10004329m.g, Ciclev10012618m.g, Ciclev10029657m.g, Ciclev10004572m.g, Ciclev10033753m.g, Ciclev10033029m.g, Ciclev10028340m.g, Ciclev10002967m.g, Ciclev10022143m.g, Ciclev10009328m.g, Ciclev10018337m.g, Ciclev10012086m.g, Ciclev10022130m.g,
Ciclev10032956m.g, Ciclev10026498m.g, Ciclev10031989m.g, Ciclev10012475m.g, Ciclev10018625m.g, Ciclev10028446m.g, Ciclev10012656m.g, Ciclev10017429m.g, Ciclev10019681m.g, Ciclev10032544m.g, Ciclev10004405m.g, Ciclev10020723m.g, Ciclev10004783m.g, Ciclev10012160m.g, Ciclev10003995m.g, Ciclev10020574m.g, Ciclev10014865m.g, Ciclev10020322m.g, Ciclev10021261m.g, Ciclev10010603m.g, Ciclev10015945m.g, Ciclev10025320m.g, Ciclev10017323m.g, Ciclev10029324m.g, Ciclev10004507m.g,
Ciclev10002678m.g, Ciclev10004136m.g, Ciclev10009135m.g, Ciclev10017900m.g, Ciclev10033699m.g, Ciclev10016186m.g, Ciclev10027831m.g, Ciclev10008705m.g, Ciclev10011834m.g, Ciclev10020729m.g, Ciclev10014235m.g, Ciclev10020719m.g, Ciclev10033497m.g, Ciclev10020462m.g, Ciclev10027999m.g, Ciclev10019301m.g, Ciclev10015194m.g, Ciclev10018545m.g, Ciclev10017914m.g, Ciclev10029592m.g, Ciclev10028684m.g, Ciclev10019965m.g, Ciclev10017949m.g, Ciclev10020327m.g, Ciclev10015960m.g,
Ciclev10011515m.g, Ciclev10028720m.g, Ciclev10008014m.g, Ciclev10014413m.g, Ciclev10007544m.g, Ciclev10004629m.g, Ciclev10025155m.g, Ciclev10032688m.g, Ciclev10000382m.g, Ciclev10021762m.g, Ciclev10010051m.g, Ciclev10019329m.g, Ciclev10022767m.g, Ciclev10020737m.g, Ciclev10006854m.g, Ciclev10000392m.g, Ciclev10029409m.g, Ciclev10010519m.g, Ciclev10010943m.g, Ciclev10005872m.g, Ciclev10015508m.g, Ciclev10012015m.g, Ciclev10025958m.g, Ciclev10029627m.g, Ciclev10020883m.g,
Ciclev10006088m.g, Ciclev10031841m.g, Ciclev10016129m.g, Ciclev10001700m.g, Ciclev10009028m.g, Ciclev10027078m.g, Ciclev10032502m.g, Ciclev10010946m.g, Ciclev10003530m.g, Ciclev10000358m.g, Ciclev10008821m.g, Ciclev10015195m.g, Ciclev10011811m.g, Ciclev10007290m.g, Ciclev10014497m.g, Ciclev10002843m.g, Ciclev10026408m.g, Ciclev10022120m.g, Ciclev10000128m.g, Ciclev10008812m.g, Ciclev10026691m.g, Ciclev10031498m.g, Ciclev10024279m.g, Ciclev10027357m.g, Ciclev10021897m.g,
Ciclev10011623m.g, Ciclev10009752m.g

Regulon: Ciclev10032020m.g targets
